Organism: Mesorhizobium hawassense. Proteins placed by automatic annotation (unreviewed entries).

Sub-pathway: 5-phospho-alpha-D-ribose 1-diphosphate from D-ribose 5-phosphate (route I)
Step 1 of 1: ribose-phosphate diphosphokinase (EC 2.7.6.1). Genes: prs (DPM33_18770, A0A330HPH4)
  D-ribose 5-phosphate + ATP = 5-phospho-alpha-D-ribose 1-diphosphate + AMP + H(+) [RHEA:15609]

Sub-pathway: 5-phospho-alpha-D-ribose 1-diphosphate from D-ribose 5-phosphate (route II)
Step 3 of 3: ribose 1,5-bisphosphate phosphokinase (EC 2.7.4.23). Genes: phnN (DPM33_09785, A0A330HVH2)
  alpha-D-ribose 1,5-bisphosphate + ATP = 5-phospho-alpha-D-ribose 1-diphosphate + ADP [RHEA:20109]

Not placed at a step:
Member: phosphopentomutase (EC 5.4.2.7). Genes: deoB (DPM33_24945, A0A330HF86)
  2-deoxy-alpha-D-ribose 1-phosphate = 2-deoxy-D-ribose 5-phosphate [RHEA:27658]
  alpha-D-ribose 1-phosphate = D-ribose 5-phosphate [RHEA:18793]

Pathway: 5-phospho-alpha-D-ribose 1-diphosphate biosynthesis (metabolic intermediate biosynthesis) in Mesorhizobium hawassense.
